Organism: Caenimonas sedimenti. Proteins placed by automatic annotation (unreviewed entries).

Sub-pathway: phenylpyruvate from prephenate
Step 1 of 1: prephenate dehydratase (EC 4.2.1.51); chorismate mutase (EC 5.4.99.5). Genes: pheA (FN976_04815, A0A562ZU89)
  prephenate + H(+) = 3-phenylpyruvate + CO2 + H2O [RHEA:21648]
  chorismate = prephenate [RHEA:13897]

Pathway: L-phenylalanine biosynthesis (amino-acid biosynthesis) in Caenimonas sedimenti.
